CTP biosynthesis via salvage pathway in Spathaspora passalidarum NRRL Y-27907

Class: Pyrimidine metabolism. Proteins placed by automatic annotation (unreviewed entries).

Sub-pathway: CTP from cytidine
Step 1 of 3: uridine/cytidine kinase (EC 2.7.1.48). Genes: SPAPADRAFT_72406 (G3AQU3)
  cytidine + ATP = CMP + ADP + H(+) [RHEA:24674]
  uridine + ATP = UMP + ADP + H(+) [RHEA:16825]
